Bacterial secretion system - Actomonas aquatica
KEGG pathway aaqw03070
Organism: Actomonas aquatica (Prokaryotes > Bacteria > Verrucomicrobiota > Actomonas)
The steps and any description are KEGG's general ones. This genome's genes are matched to them by orthology.
Only part of this genome's gene assignments is listed here.
Class: Environmental Information Processing > Membrane transport

Genes:
  gspG (K1X11_019445): general secretion pathway protein G [K02456]
  secE (K1X11_009715): preprotein translocase subunit SecE [K03073]
  secG (K1X11_002210): preprotein translocase subunit SecG [K03075]
  secY (K1X11_009555): preprotein translocase subunit SecY [K03076]
  ffh (K1X11_002170): signal recognition particle subunit SRP54 [K03106; EC 3.6.5.4]
  ftsY (K1X11_018760): fused signal recognition particle receptor [K03110]
  tatA (K1X11_010590): sec-independent protein translocase protein TatA [K03116]
  tatA (K1X11_021545): sec-independent protein translocase protein TatA [K03116]
  tatC (K1X11_007970): sec-independent protein translocase protein TatC [K03118]
  yajC (K1X11_006415): preprotein translocase subunit YajC [K03210]
  yidC (K1X11_016255): YidC/Oxa1 family membrane protein insertase [K03217]
  secD (K1X11_006410): SecD/SecF fusion protein [K12257]
  K1X11_002920: outer membrane protein [K12340]
  K1X11_005785: outer membrane protein [K12340]
  K1X11_006875: outer membrane protein [K12340]
  K1X11_011265: outer membrane protein [K12340]
  K1X11_014760: outer membrane protein [K12340]
  K1X11_015320: outer membrane protein [K12340]
  K1X11_016135: outer membrane protein [K12340]
  K1X11_021215: outer membrane protein [K12340]
  K1X11_023355: outer membrane protein [K12340]
